# Lipoic acid metabolism - Erwinia sorbitola
KEGG pathway erwi00785
Organism: Erwinia sorbitola (Prokaryotes > Bacteria > Enterobacteria > Erwinia)
Genes are placed on KEGG's reference pathway by orthology. The organism may not use every step.
Class: Metabolism > Metabolism of cofactors and vitamins

Pyruvate oxidation, pyruvate => acetyl-CoA (module M00307, complete in this genome)
1) Pyruvate + Thiamin diphosphate => 2-(alpha-Hydroxyethyl)thiamine diphosphate. Pyruvate + Thiamin diphosphate <=> 2-(alpha-Hydroxyethyl)thiamine diphosphate + CO2 (R00014, EC 1.2.4.1). Catalysed by pyruvate dehydrogenase E1 component: aceE (GN242_17470).
2) 2-(alpha-Hydroxyethyl)thiamine diphosphate + Enzyme N6-(lipoyl)lysine <=> [Dihydrolipoyllysine-residue acetyltransferase] S-acetyldihydrolipoyllysine + Thiamin diphosphate (R03270, EC 1.2.4.1). Catalysed by pyruvate dehydrogenase E1 component: aceE.
3) [Dihydrolipoyllysine-residue acetyltransferase] S-acetyldihydrolipoyllysine => Acetyl-CoA + Enzyme N6-(dihydrolipoyl)lysine. Acetyl-CoA + Enzyme N6-(dihydrolipoyl)lysine <=> CoA + [Dihydrolipoyllysine-residue acetyltransferase] S-acetyldihydrolipoyllysine (R02569, EC 2.3.1.12). Catalysed by pyruvate dehydrogenase E2 component (dihydrolipoyllysine-residue acetyltransferase): aceF (GN242_17465).
* Alternative to steps 1-3: Pyruvate => Acetyl-CoA. Pyruvate + CoA + NAD+ <=> Acetyl-CoA + CO2 + NADH + H+ (R00209, EC 1.2.1.104). Catalysed by pyruvate dehydrogenase E1 component: aceE; dihydrolipoyl dehydrogenase: lpdA (GN242_17460); pyruvate dehydrogenase E2 component (dihydrolipoyllysine-residue acetyltransferase): aceF.
4) Enzyme N6-(dihydrolipoyl)lysine <=> Enzyme N6-(lipoyl)lysine. Enzyme N6-(dihydrolipoyl)lysine + NAD+ <=> Enzyme N6-(lipoyl)lysine + NADH + H+ (R07618, EC 1.8.1.4). Catalysed by dihydrolipoyl dehydrogenase: lpdA.

Lipoic acid biosynthesis, plants and bacteria, octanoyl-ACP => dihydrolipoyl-E2/H (module M00881, complete in this genome)
1) Octanoyl-[acp] => [Lipoyl-carrier protein E2]-N6-octanoyl-L-lysine. Octanoyl-[acp] + Lipoyl-carrier protein E2 <=> [Lipoyl-carrier protein E2]-N6-octanoyl-L-lysine + Acyl-carrier protein (R12427, EC 2.3.1.181). Catalysed by lipoyl(octanoyl) transferase: lipB (GN242_14945).
2) [Lipoyl-carrier protein E2]-N6-octanoyl-L-lysine => Enzyme N6-(dihydrolipoyl)lysine. [Lipoyl-carrier protein E2]-N6-octanoyl-L-lysine + [Fe-S] cluster scaffold protein carrying a [4Fe-4S]2+ cluster + 2 S-Adenosyl-L-methionine + 2 Reduced [2Fe-2S] ferredoxin + 8 H+ <=> Enzyme N6-(dihydrolipoyl)lysine + [Fe-S] cluster scaffold protein + 2 Hydrogen sulfide + 4 Fe2+ + 2 L-Methionine + 2 5'-Deoxyadenosine + 2 Oxidized [2Fe-2S] ferredoxin (R12423, EC 2.8.1.8). Catalysed by lipoyl synthase: lipA (GN242_14950).
3) From the substrate of step 1: Octanoyl-[acp] => [Glycine cleavage system H]-N6-octanoyl-L-lysine. Octanoyl-[acp] + Glycine cleavage system H <=> [Glycine cleavage system H]-N6-octanoyl-L-lysine + Acyl-carrier protein (R12428, EC 2.3.1.181). Catalysed by lipoyl(octanoyl) transferase: lipB.
4) [Glycine cleavage system H]-N6-octanoyl-L-lysine => Dihydrolipoylprotein. [Glycine cleavage system H]-N6-octanoyl-L-lysine + [Fe-S] cluster scaffold protein carrying a [4Fe-4S]2+ cluster + 2 S-Adenosyl-L-methionine + 2 Reduced [2Fe-2S] ferredoxin + 8 H+ <=> Dihydrolipoylprotein + [Fe-S] cluster scaffold protein + 2 Hydrogen sulfide + 4 Fe2+ + 2 L-Methionine + 2 5'-Deoxyadenosine + 2 Oxidized [2Fe-2S] ferredoxin (R12424, EC 2.8.1.8). Catalysed by lipoyl synthase: lipA.

Glycine cleavage system (module M00621, complete in this genome)
1) Glycine + Lipoylprotein <=> [Protein]-S8-aminomethyldihydrolipoyllysine + CO2 (R03425, EC 1.4.4.2). Catalysed by glycine cleavage system P protein (glycine dehydrogenase): gcvP (GN242_03805).
2) [Protein]-S8-aminomethyldihydrolipoyllysine + Tetrahydrofolate <=> Dihydrolipoylprotein + 5,10-Methylenetetrahydrofolate + Ammonia (R04125, EC 2.1.2.10). Catalysed by glycine cleavage system T protein (aminomethyltransferase): gcvT (GN242_03795).
3) Dihydrolipoylprotein <=> Lipoylprotein. Dihydrolipoylprotein + NAD+ <=> Lipoylprotein + NADH + H+ (R03815, EC 1.8.1.4). Catalysed by dihydrolipoyl dehydrogenase: lpdA.
4) From the substrate of step 2: Glycine + Tetrahydrofolate => Ammonia + 5,10-Methylenetetrahydrofolate. Glycine + Tetrahydrofolate + NAD+ <=> 5,10-Methylenetetrahydrofolate + Ammonia + CO2 + NADH + H+ (R01221, EC 1.4.1.27). Catalysed by glycine cleavage system P protein (glycine dehydrogenase): gcvP; dihydrolipoyl dehydrogenase: lpdA; glycine cleavage system T protein (aminomethyltransferase): gcvT; glycine cleavage system H protein: gcvH (GN242_03800).

Further reactions
* 2-Oxoglutarate + Thiamin diphosphate => 3-Carboxy-1-hydroxypropyl-ThPP. 2-Oxoglutarate + Thiamin diphosphate <=> 3-Carboxy-1-hydroxypropyl-ThPP + CO2 (R00621, EC 1.2.4.2). Catalysed by 2-oxoglutarate dehydrogenase E1 component: sucA (GN242_14620).
* 3-Carboxy-1-hydroxypropyl-ThPP + Enzyme N6-(lipoyl)lysine <=> [Dihydrolipoyllysine-residue succinyltransferase] S-succinyldihydrolipoyllysine + Thiamin diphosphate (R03316, EC 1.2.4.2). Catalysed by 2-oxoglutarate dehydrogenase E1 component: sucA.
* [Dihydrolipoyllysine-residue succinyltransferase] S-glutaryldihydrolipoyllysine => Enzyme N6-(dihydrolipoyl)lysine + Glutaryl-CoA. Glutaryl-CoA + Enzyme N6-(dihydrolipoyl)lysine <=> CoA + [Dihydrolipoyllysine-residue succinyltransferase] S-glutaryldihydrolipoyllysine (R02571, EC 2.3.1.61). Catalysed by 2-oxoglutarate dehydrogenase E2 component (dihydrolipoamide succinyltransferase): odhB (GN242_14615).
* [Dihydrolipoyllysine-residue succinyltransferase] S-succinyldihydrolipoyllysine => Succinyl-CoA + Enzyme N6-(dihydrolipoyl)lysine. Succinyl-CoA + Enzyme N6-(dihydrolipoyl)lysine <=> CoA + [Dihydrolipoyllysine-residue succinyltransferase] S-succinyldihydrolipoyllysine (R02570, EC 2.3.1.61). Catalysed by 2-oxoglutarate dehydrogenase E2 component (dihydrolipoamide succinyltransferase): odhB.
* (R)-Lipoate => Lipoyl-AMP. ATP + (R)-Lipoate <=> Diphosphate + Lipoyl-AMP (R07770, EC 6.3.1.20). Catalysed by lipoate---protein ligase: GN242_10010.
* Octanoic acid => [Lipoyl-carrier protein E2]-N6-octanoyl-L-lysine. ATP + Octanoic acid + Lipoyl-carrier protein E2 <=> [Lipoyl-carrier protein E2]-N6-octanoyl-L-lysine + AMP + Diphosphate (R12429, EC 6.3.1.20). Catalysed by lipoate---protein ligase: GN242_10010.
* (R)-Lipoate => Lipoylprotein. ATP + (R)-Lipoate + Glycine cleavage system H <=> Lipoylprotein + AMP + Diphosphate (R12433, EC 6.3.1.20). Catalysed by lipoate---protein ligase: GN242_10010.
* Dihydrolipoate => Dihydrolipoyl-AMP. ATP + Dihydrolipoate <=> Dihydrolipoyl-AMP + Diphosphate (R12434). Catalysed by lipoate---protein ligase: GN242_10010.
* (R)-Lipoate => Enzyme N6-(lipoyl)lysine. ATP + (R)-Lipoate + Lipoyl-carrier protein E2 <=> Enzyme N6-(lipoyl)lysine + AMP + Diphosphate (R12449, EC 6.3.1.20). Catalysed by lipoate---protein ligase: GN242_10010.

Modules complete in this genome
* Glycine cleavage system (M00621)
* Pyruvate oxidation, pyruvate => acetyl-CoA (M00307)
* Lipoic acid biosynthesis, plants and bacteria, octanoyl-ACP => dihydrolipoyl-E2/H (M00881)
